Organism: Mus musculus
Source: Rat Genome Database disease ontology annotations
Evidence codes: ISO sequence orthology

Genes annotated directly (2):
- Cdhr1 (cadherin-related family member 1): ISO from OMIM; ISO from ClinVar PMID:16199547
- Rpe65 (retinal pigment epithelium 65): ISO from ClinVar PMID:25741868

Disease: cone-rod dystrophy 15
A cone-rod dystrophy that has material basis in homozygous mutation in the CDHR1 gene on chromosome 10q23.
Identifier: DOID:0111021
Synonyms: CORD15
Parent terms: is a cone-rod dystrophy
